Organism: Ophiostoma piceae UAMH 11346. Proteins placed by automatic annotation (unreviewed entries).

Sub-pathway: malonyl-CoA from acetyl-CoA
Step 1 of 1: biotin carboxylase (EC 6.3.4.14); acetyl-CoA carboxylase (EC 6.4.1.2). Genes: F503_08460 (S3BXE1)
  N(6)-biotinyl-L-lysyl-[protein] + hydrogencarbonate + ATP = N(6)-carboxybiotinyl-L-lysyl-[protein] + ADP + phosphate + H(+) [RHEA:13501]
  hydrogencarbonate + acetyl-CoA + ATP = malonyl-CoA + ADP + phosphate + H(+) [RHEA:11308]

Pathway: malonyl-CoA biosynthesis (lipid metabolism) in Ophiostoma piceae UAMH 11346.
